L-homocysteine biosynthesis in Thermosipho japonicus

Class: Amino-acid biosynthesis. Proteins placed by automatic annotation (unreviewed entries).

Sub-pathway: L-homocysteine from S-adenosyl-L-homocysteine
Step 1 of 1: adenosylhomocysteinase (EC 3.13.2.1). Genes: HNP65_001617 (A0A841GSV8)
  S-adenosyl-L-homocysteine + H2O = L-homocysteine + adenosine [RHEA:21708]
